L-phenylalanine biosynthesis in Enhydrobacter aerosaccus

Class: Amino-acid biosynthesis. Proteins placed by automatic annotation (unreviewed entries).

Sub-pathway: phenylpyruvate from prephenate
Step 1 of 1: prephenate dehydratase (EC 4.2.1.51). Genes: SAMN02745126_04644 (A0A1T4SGM6)
  prephenate + H(+) = 3-phenylpyruvate + CO2 + H2O [RHEA:21648]
